Pathway: Novobiocin biosynthesis - Streptococcus toyakuensis
KEGG pathway stoy00401
Organism: Streptococcus toyakuensis (Prokaryotes > Bacteria > Bacilli > Streptococcus)
The steps and any description are KEGG's general ones. This genome's genes are matched to them by orthology.
Class: Metabolism > Biosynthesis of other secondary metabolites

[Reactions]
  Prephenate => 3-(4-Hydroxyphenyl)pyruvate. Prephenate + NAD+ <=> 3-(4-Hydroxyphenyl)pyruvate + CO2 + NADH + H+ (R01728, EC 1.3.1.12). Catalysed by prephenate dehydrogenase: STYK_06970.
